Organism: Oryza sativa ssp. japonica
Source: MapMan bin assignment (PLAZA 5.0)

IMP inner mitochondrial membrane signal peptidase heterodimer (3):
- LOC4335047 (uncharacterized LOC4335047)
- LOC4350939 (mitochondrial ATP-independent inner membrane protease subunit 1a)
- LOC9271486 (mitochondrial inner membrane protease subunit 2)

MPP mitochondrial signal peptidase heterodimer (5):
- LOC4339368 (mitochondrial-processing peptidase subunit alpha)
- LOC4327300 (mitochondrial-processing peptidase subunit alpha)
- LOC4332040 (probable mitochondrial-processing peptidase subunit beta, mitochondrial)
- LOC4324473 (mitochondrial-processing peptidase subunit alpha)
- LOC4327198 (mitochondrial-processing peptidase subunit alpha)

Preprotein processing peptidase (2):
LOC4328771 LOC4352534

Mitochondrial intermediate peptidase (1):
LOC4341884

Preprotein processing peptidase (2):
- LOC4336195 (mitochondrial inner membrane protease ATP23)
- LOC4352004 (mitochondrial inner membrane protease ATP23)

MapMan bin: Protein modification > targeting peptide maturation > mitochondrion
Identifier: 18.11.2
Parent bin: Protein modification > targeting peptide maturation
Child terms with annotated genes: Protein modification > targeting peptide maturation > mitochondrion > IMP inner mitochondrial membrane signal peptidase heterodimer (3); Protein modification > targeting peptide maturation > mitochondrion > MPP mitochondrial signal peptidase heterodimer (5); Protein modification > targeting peptide maturation > mitochondrion > preprotein processing peptidase (ICP55) (2); Protein modification > targeting peptide maturation > mitochondrion > mitochondrial intermediate peptidase (OCT1/MIP) (1); Protein modification > targeting peptide maturation > mitochondrion > preprotein processing peptidase (ATP23) (2)
